# Methane metabolism - Faecalibacterium wellingii
KEGG pathway fah00680
Organism: Faecalibacterium wellingii (Prokaryotes > Bacteria > Clostridia > Faecalibacterium)
Derived from the reference map by orthology, which does not show that the pathway is active here.
Only part of this genome's gene assignments is listed here.
Class: Metabolism > Energy metabolism

Methane is metabolized principally by methanotrophs and methanogens in the global carbon cycle. Methanotrophs consume methane as the only source of carbon, while methanogens produce methane as a metabolic byproduct. Methylotrophs, which are microorganisms that can obtain energy for growth by oxidizing one-carbon compounds, such as methanol and methane, are situated between methanotrophs and methanogens. Methanogens can obtain energy for growth by converting a limited number of substrates to methane under anaerobic conditions. Three types of methanogenic pathways are known: CO2 to methane, methanol to methane, and acetate to methane. Methanogens use 2-mercaptoethanesulfonate (CoM; coenzyme M) as the terminal methyl carrier in methanogenesis and have four enzymes for CoM biosynthesis. Coenzyme B-Coenzyme M heterodisulfide reductase (Hdr), requiring for the final reaction steps of methanogenic pathway, is divided into two types: cytoplasmic HdrABC in most methanogens and membrane-bound HdrED in Methanosarcina species. In methanotrophs and methyltrophs methane is oxidized to form formaldehyde, which is at the diverging point for further oxidation to CO2 for energy source and assimilation for biosynthesis. There are three pathways that convert formaldehyde to C2 or C3 compounds: serine pathway, ribulose monophosphate pathway, and xylulose monophosphate pathway. The first two pathways are found in prokaryotes and the third is found in yeast. As a special case of methylotrophs, various amines can be used as carbon sources in trimethylamine metabolism.

## Formaldehyde assimilation, ribulose monophosphate pathway (module M00345, partly present)
(1) D-Ribulose 5-phosphate + Formaldehyde => D-arabino-Hex-3-ulose 6-phosphate. Reaction R05338.
(2) D-arabino-Hex-3-ulose 6-phosphate => D-Fructose 6-phosphate. Reaction R05339.
(3) D-Fructose 6-phosphate => D-Fructose 1,6-bisphosphate. ATP + D-Fructose 6-phosphate <=> ADP + D-Fructose 1,6-bisphosphate (R00756, EC 2.7.1.11). Catalysed by 6-phosphofructokinase 1: pfkA (MTP37_06735).
(4) D-Fructose 1,6-bisphosphate <=> D-Glyceraldehyde 3-phosphate. D-Fructose 1,6-bisphosphate <=> Glycerone phosphate + D-Glyceraldehyde 3-phosphate (R01068, EC 4.1.2.13). Catalysed by fructose-bisphosphate aldolase, class II: fba (MTP37_11105).

## Further reactions
  2-Phospho-D-glycerate <=> Phosphoenolpyruvate. 2-Phospho-D-glycerate <=> Phosphoenolpyruvate + H2O (R00658, EC 4.2.1.11). Catalysed by enolase 1/2/3: eno (MTP37_01980).
  Acetyl phosphate <=> Acetyl-CoA. Acetyl-CoA + Orthophosphate <=> CoA + Acetyl phosphate (R00230, EC 2.3.1.8). Catalysed by phosphate acetyltransferase: pta (MTP37_06055).
  3-Phosphonooxypyruvate => O-Phospho-L-serine. O-Phospho-L-serine + 2-Oxoglutarate <=> 3-Phosphonooxypyruvate + L-Glutamate (R04173, EC 2.6.1.52). Catalysed by phosphoserine aminotransferase: serC (MTP37_11320).
  2-Phospho-D-glycerate <=> 3-Phospho-D-glycerate (R01518, EC 5.4.2.12). Catalysed by 2,3-bisphosphoglycerate-independent phosphoglycerate mutase: gpmI (MTP37_05105).
